EMBL GEMs Tateyamaria omphalii DOK1 4: Membrane bioenergetics
Organism: Tateyamaria omphalii DOK1 4
3 reactions and 1 gene.
The model file names no subsystems; reactions are grouped by the subsystem or pathway that their identifiers have in BiGG, VMH, KEGG or MetaCyc, so a group may be only a fragment of its pathway.

1. FMN reductase  NADPH dependent (FMNRy)
   FMN + H+ + Nicotinamide adenine dinucleotide phosphate - reduced -> Nicotinamide adenine dinucleotide phosphate + Flavin mononucleotide reduced  (cytosol)

2. Menauinol oxidase  72 protons (CYTB_B3)
   4 H+ [cytosol] + 0.5 O2 [cytosol] + Menaquinol 7 [cytosol] -> H2O [cytosol] + 4 H+ [extracellular space] + Menaquinone 7 [cytosol]

3. NADH dehydrogenase  Menaquinone 7  no proton (NADH4)
   H+ + Nicotinamide adenine dinucleotide - reduced + Menaquinone 7 -> Nicotinamide adenine dinucleotide + Menaquinol 7  (cytosol)
   Genes: WP_076630009.1